Murein Recycling in Erwinia iniecta B120
Subsystem of EMBL GEMs Erwinia iniecta B120, a genome-scale metabolic model of Erwinia iniecta B120. It holds 32 reactions and 35 genes.
The model file names no subsystems; reactions are grouped by the subsystem or pathway that their identifiers have in BiGG, VMH, KEGG or MetaCyc, so a group may be only a fragment of its pathway.

1. Murein D,D-endopeptidase (murein3px4p) (periplasm) (MDDEP2pp)
   H2O + Two disacharide linked murein units, tripeptide crosslinked tetrapeptide (A2pm->D-ala) (middle of chain) => Two linked disacharide tetrapeptide and tripeptide murein units (uncrosslinked, middle of chain)  (periplasm)
   Genes: WP_052896930.1 or WP_052897174.1 or WP_052898286.1

2. Murein lytic transglycosylase (murein4p3p) (periplasm) (MLTGY2pp)
   Two linked disacharide tetrapeptide and tripeptide murein units (uncrosslinked, middle of chain) => N-Acetyl-D-glucosamine(anhydrous)N-Acetylmuramyl-tripeptide + N-Acetyl-D-glucosamine(anhydrous)N-Acetylmuramyl-tetrapeptide  (periplasm)
   Genes: WP_052897685.1 or WP_052898357.1 or WP_052899398.1 or WP_052899733.1 or WP_052901295.1 or WP_052903001.1 or WP_053115807.1 or WP_082203825.1 or WP_082203913.1

3. N-Acetyl-D-glucosamine(anhydrous)N-Acetylmuramyl-tripeptide amidase (periplasm) (AGM3PApp)
   N-Acetyl-D-glucosamine(anhydrous)N-Acetylmuramyl-tripeptide + H2O => L-alanine-D-glutamate-meso-2,6-diaminoheptanedioate + N-Acetyl-D-glucosamine(anhydrous)N-Acetylmuramic acid  (periplasm)
   Genes: WP_052897038.1 or WP_052898827.1 or WP_052899518.1

4. Tripeptide (LalaDgluMdap) transport via ABC system (periplasm) (3PEPTabcpp)
   ATP [cytosol] + H2O [cytosol] + L-alanine-D-glutamate-meso-2,6-diaminoheptanedioate [periplasm] => L-alanine-D-glutamate-meso-2,6-diaminoheptanedioate [cytosol] + ADP [cytosol] + H+ [cytosol] + Phosphate [cytosol]
   Genes: WP_052899025.1 and WP_052902550.1 and WP_052902552.1 and WP_052902554.1 and WP_052902556.1

5. L-alanyl-gamma-D-glutamyl-meso-diaminopimelate hydrolase (LADGMDH)
   L-alanine-D-glutamate-meso-2,6-diaminoheptanedioate + H2O => Meso-2,6-Diaminoheptanedioate + L-alanine-D-glutamate  (cytosol)
   Genes: WP_052899026.1

6. L-alanyl-gamma-glutamate epimerase (ALAGLUE), EC 5.1.1.20
   L-alanine-D-glutamate <=> L-alanine-L-glutamate  (cytosol)
   Genes: WP_052899117.1

7. L-alanyl-gamma-L-glutamate peptidase (LALGP), EC 3.4.13.18
   L-alanine-L-glutamate + H2O => L-Alanine + L-Glutamate  (cytosol)
   Genes: WP_052899681.1

8. UDP-N-acetylmuramate:L-alanyl-gamma-D-glutamyl-meso-diaminopimelate ligase (UM3PL)
   L-alanine-D-glutamate-meso-2,6-diaminoheptanedioate + ATP + UDP-N-acetylmuramate => ADP + H+ + Phosphate + UDP-N-acetylmuramoyl-L-alanyl-D-gamma-glutamyl-meso-2,6-diaminopimelate  (cytosol)
   Genes: WP_052902151.1

9. N-Acetyl-D-glucosamine(anhydrous)N-Acetylmuramyl-tetrapeptide amidase (periplasm) (AGM4PApp)
   N-Acetyl-D-glucosamine(anhydrous)N-Acetylmuramyl-tetrapeptide + H2O => L-alanine-D-glutamate-meso-2,6-diaminoheptanedioate-D-alanine + N-Acetyl-D-glucosamine(anhydrous)N-Acetylmuramic acid  (periplasm)
   Genes: WP_052897038.1 or WP_052898827.1 or WP_052899518.1

10. Tetrapeptide (LalaDgluMdapDala) transport via ABC system (periplasm) (4PEPTabcpp)
   ATP [cytosol] + H2O [cytosol] + L-alanine-D-glutamate-meso-2,6-diaminoheptanedioate-D-alanine [periplasm] => L-alanine-D-glutamate-meso-2,6-diaminoheptanedioate-D-alanine [cytosol] + ADP [cytosol] + H+ [cytosol] + Phosphate [cytosol]
   Genes: WP_052902549.1 and WP_052902550.1 and WP_052902552.1 and WP_052902554.1 and WP_052902556.1

11. Tetrapeptide L,D-carboxypeptidase (4PCP)
   L-alanine-D-glutamate-meso-2,6-diaminoheptanedioate-D-alanine + H2O => L-alanine-D-glutamate-meso-2,6-diaminoheptanedioate + D-Alanine  (cytosol)
   Genes: WP_052898021.1

12. UDP-N-acetylmuramate:L-alanyl-gamma-D-glutamyl-meso-diaminopimelate-D-alanine ligase (UM4PL)
   L-alanine-D-glutamate-meso-2,6-diaminoheptanedioate-D-alanine + ATP + UDP-N-acetylmuramate => ADP + H+ + Phosphate + UDP-N-acetylmuramoyl-L-alanyl-D-gamma-glutamyl-meso-2,6-diaminopimelate-D-alanine  (cytosol)
   Genes: WP_052902151.1

13. UDP-N-acetylmuramoyl-L-alanyl-D-gamma-glutamyl-meso-2,6-diaminopimelate-D-alanine L,D-carboxypeptidase (UM4PCP)
   H2O + UDP-N-acetylmuramoyl-L-alanyl-D-gamma-glutamyl-meso-2,6-diaminopimelate-D-alanine => D-Alanine + UDP-N-acetylmuramoyl-L-alanyl-D-gamma-glutamyl-meso-2,6-diaminopimelate  (cytosol)
   Genes: WP_052898021.1

14. GlcNAc-anhMurNAc tetrapeptide transport in via proton symport (periplasm) (AGM4Pt2pp)
   N-Acetyl-D-glucosamine(anhydrous)N-Acetylmuramyl-tetrapeptide [periplasm] + H+ [periplasm] => N-Acetyl-D-glucosamine(anhydrous)N-Acetylmuramyl-tetrapeptide [cytosol] + H+ [cytosol]

15. N-Acetyl-D-glucosamine(anhydrous)N-Acetylmuramyl-tetrapeptide amidase (AGM4PA)
   N-Acetyl-D-glucosamine(anhydrous)N-Acetylmuramyl-tetrapeptide + H2O => L-alanine-D-glutamate-meso-2,6-diaminoheptanedioate-D-alanine + N-Acetyl-D-glucosamine(anhydrous)N-Acetylmuramic acid  (cytosol)
   Genes: WP_052900313.1

16. N-Acetyl-D-glucosamine(anhydrous)N-Acetylmuramyl beta -1,4-N-acetylglucosaminidase (AGMH)
   N-Acetyl-D-glucosamine(anhydrous)N-Acetylmuramic acid + H2O => N-Acetyl-D-glucosamine + 1,6-anhydrous-N-Acetylmuramate  (cytosol)
   Genes: WP_052898018.1

17. N-acetylglucosamine kinase (ACGAMK), EC 2.7.1.59
   N-Acetyl-D-glucosamine + ATP => N-Acetyl-D-glucosamine 6-phosphate + ADP + H+  (cytosol)
   Genes: WP_052897896.1

18. 1,6-anhydrous-N-Acetylmuramate kinase (ANHMK)
   1,6-anhydrous-N-Acetylmuramate + ATP + H2O => N-acetylmuramate 6-phosphate + ADP + H+  (cytosol)
   Genes: WP_052898649.1

19. N-Acetyl-D-glucosamine(anhydrous)N-Acetylmuramyl-tetrapeptide L,D-carboxypeptidase (AGM4PCP)
   N-Acetyl-D-glucosamine(anhydrous)N-Acetylmuramyl-tetrapeptide + H2O => D-Alanine + N-Acetyl-D-glucosamine(anhydrous)N-Acetylmuramyl-tripeptide  (cytosol)
   Genes: WP_052898021.1

20. N-Acetyl-D-glucosamine(anhydrous)N-Acetylmuramyl-tripeptide amidase (AGM3PA)
   N-Acetyl-D-glucosamine(anhydrous)N-Acetylmuramyl-tripeptide + H2O => L-alanine-D-glutamate-meso-2,6-diaminoheptanedioate + N-Acetyl-D-glucosamine(anhydrous)N-Acetylmuramic acid  (cytosol)
   Genes: WP_052900313.1

21. N-Acetyl-D-glucosamine(anhydrous)N-Acetylmuramyl-tripeptide beta -1,4-N-acetylglucosaminidase (AGM3PH)
   N-Acetyl-D-glucosamine(anhydrous)N-Acetylmuramyl-tripeptide + H2O => N-Acetyl-D-glucosamine + 1,6-anhydrous-N-Acetylmuramyl-tripeptide  (cytosol)
   Genes: WP_052898018.1

22. Anhydrous-N-Acetylmuramyl-tripeptide amidase (AM3PA)
   1,6-anhydrous-N-Acetylmuramyl-tripeptide + H2O => L-alanine-D-glutamate-meso-2,6-diaminoheptanedioate + 1,6-anhydrous-N-Acetylmuramate  (cytosol)
   Genes: WP_052900313.1

23. N-Acetyl-D-glucosamine(anhydrous)N-Acetylmuramyl-tetrapeptide beta -1,4-N-acetylglucosaminidase (AGM4PH)
   N-Acetyl-D-glucosamine(anhydrous)N-Acetylmuramyl-tetrapeptide + H2O => N-Acetyl-D-glucosamine + 1,6-anhydrous-N-Acetylmuramyl-tetrapeptide  (cytosol)
   Genes: WP_052898018.1

24. Anhydrous-N-Acetylmuramyl-tetrapeptide amidase (AM4PA)
   1,6-anhydrous-N-Acetylmuramyl-tetrapeptide + H2O => L-alanine-D-glutamate-meso-2,6-diaminoheptanedioate-D-alanine + 1,6-anhydrous-N-Acetylmuramate  (cytosol)
   Genes: WP_052900313.1

25. Anhydrous-N-Acetylmuramyl-tetrapeptide L,D-carboxypeptidase (AM4PCP)
   1,6-anhydrous-N-Acetylmuramyl-tetrapeptide + H2O => D-Alanine + 1,6-anhydrous-N-Acetylmuramyl-tripeptide  (cytosol)
   Genes: WP_052898021.1

26. Murein D,D-endopeptidase (murein5px4p) (periplasm) (MDDEP3pp)
   H2O + Two disacharide linked murein units, pentapeptide crosslinked tetrapeptide (A2pm->D-ala) (middle of chain) => Two linked disacharide pentapeptide and tetrapeptide murein units (uncrosslinked, middle of chain)  (periplasm)
   Genes: WP_052896930.1 or WP_052897174.1 or WP_052898286.1

27. Murein D,D-endopeptidase (murein4px4px4p) (periplasm) (MDDEP4pp)
   H2O + Three disacharide linked murein units (tetrapeptide crosslinked tetrapeptide (A2pm->D-ala) & tetrapeptide corsslinked tetrapeptide (A2pm->D-ala)) (middle of chain) => Three disacharide linked murein units (tetrapeptide crosslinked tetrapeptide (A2pm->D-ala), one uncrosslinked tetrapaptide) (middle of chain)  (periplasm)
   Genes: WP_052896930.1 or WP_052897174.1 or WP_052898286.1

28. Murein lytic transglycosylase (murein4px4p4p) (periplasm) (MLTGY4pp)
   Three disacharide linked murein units (tetrapeptide crosslinked tetrapeptide (A2pm->D-ala), one uncrosslinked tetrapaptide) (middle of chain) => N-Acetyl-D-glucosamine(anhydrous)N-Acetylmuramyl-tetrapeptide + Two disacharide linked murein units, tetrapeptide corsslinked tetrapeptide (A2pm->D-ala) (middle of chain)  (periplasm)
   Genes: WP_052897685.1 or WP_052898357.1 or WP_052899398.1 or WP_052899733.1 or WP_052901295.1 or WP_052903001.1 or WP_053115807.1 or WP_082203825.1 or WP_082203913.1

29. Murein D,D-endopeptidase (murein4px4p) (periplasm) (MDDEP1pp)
   H2O + Two disacharide linked murein units, tetrapeptide corsslinked tetrapeptide (A2pm->D-ala) (middle of chain) => Two linked disacharide tetrapeptide murein units (uncrosslinked, middle of chain)  (periplasm)
   Genes: WP_052896930.1 or WP_052897174.1 or WP_052898286.1

30. Murein lytic transglycosylase (murein4p4p) (periplasm) (MLTGY1pp)
   Two linked disacharide tetrapeptide murein units (uncrosslinked, middle of chain) => 2 N-Acetyl-D-glucosamine(anhydrous)N-Acetylmuramyl-tetrapeptide  (periplasm)
   Genes: WP_052897685.1 or WP_052898357.1 or WP_052899398.1 or WP_052899733.1 or WP_052901295.1 or WP_052903001.1 or WP_053115807.1 or WP_082203825.1 or WP_082203913.1

31. Murein L,D-endopeptidase (murein5px3p) (periplasm) (MLDEP2pp)
   H2O + Two disacharide linked murein units, pentapeptide corsslinked tripeptide (A2pm->A2pm) (middle of chain) => Two linked disacharide pentapeptide and tripeptide murein units (uncrosslinked, middle of chain)  (periplasm)
   Genes: WP_052896982.1 or WP_052899515.1 or WP_052900149.1 or WP_052901770.1 or WP_053115910.1

32. Murein lytic transglycosylase (murein3p3p) (periplasm) (MLTGY3pp)
   Two linked disacharide tripeptide murein units (uncrosslinked, middle of chain) => 2 N-Acetyl-D-glucosamine(anhydrous)N-Acetylmuramyl-tripeptide  (periplasm)
   Genes: WP_052897685.1 or WP_052898357.1 or WP_052899398.1 or WP_052899733.1 or WP_052901295.1 or WP_052903001.1 or WP_053115807.1 or WP_082203825.1 or WP_082203913.1